glutamine degradation II

Organism: Bacillus subtilis 168
Source: BsubCyc 2.6
This pathway was predicted computationally in this organism.

Reaction steps:
1. H+ + L-glutamine + 2-oxoglutarate + NADPH => 2 L-glutamate + NADP+ (EC 1.4.1.13; GLUTAMATESYN-RXN)
   enzyme: glutamate synthase, encoded by gltB (BSU18440) + gltA (BSU18450)

Genes (2): gltB, gltA

Identifier: GLUTAMINEFUM-PWY
Synonyms: glutamine degradation III
Pathway class: L-glutamine Degradation
Linked pathways: L-glutamate -> glutamate degradation II
Evidence: computational
